Acetoin degradation in Kribbella solani

Class: Ketone degradation. Proteins placed by automatic annotation (unreviewed entries).

Other members. Genes: HDA44_005984 (A0A841DVL7)
